MapMan bin: Nutrient uptake > sulfur assimilation > sulfate assimilation > Fd-dependent sulfite reductase (SIR)
Species: Cardamine hirsuta
Database: MapMan bin assignment (PLAZA 5.0)
Identifier: 25.2.1.4
Parent bin: Nutrient uptake > sulfur assimilation > sulfate assimilation

Genes assigned to this bin (1):
- CARHR208700
